beta-Lactam resistance - Dialister sp. UW_FK_DIAL1_1
KEGG pathway diu01501
Organism: Dialister sp. UW_FK_DIAL1_1 (Prokaryotes > Bacteria > other Bacillota > Dialister)
The steps and any description are KEGG's general ones. This genome's genes are matched to them by orthology.
Only part of this genome's gene assignments is listed here.
Class: Human Diseases > Drug resistance: antimicrobial

Interactions and regulation (reference wiring, genes placed by orthology):
  Key: -> activation, -| inhibition, => induced expression, =| repressed expression, --- binding, -+- dissociation, ..> indirect effect, -/- lost interaction, ... state change.
  beta-Lactam antibiotics -| ACFWUL_10320 [mrcA]; ACFWUL_08295 [acrA]

Genes:
  ACFWUL_08295: Efflux RND transporter periplasmic adaptor subunit [K03585]
  ACFWUL_10320: 1A family penicillin-binding protein [K05366; EC 2.4.99.28, 3.4.16.4]
